A KEGG organism pathway
Organism: Lottia gigantea (owl limpet) (Eukaryotes > Animals > other Protostomes > Mollusks)
Genes are placed on KEGG's reference pathway by orthology. The organism may not use every step.

Genes:
- LOTGIDRAFT_178508: hypothetical protein [K00717; EC 2.4.1.68]
- LOTGIDRAFT_156733: hypothetical protein [K01022; EC 2.8.2.21]
- LOTGIDRAFT_166330: hypothetical protein [K01022; EC 2.8.2.21]
- LOTGIDRAFT_231254: hypothetical protein [K01022; EC 2.8.2.21]

The pathway described above: Glycosaminoglycan biosynthesis - keratan sulfate - Lottia gigantea (owl limpet)
KEGG pathway lgi00533
Class: Metabolism > Glycan biosynthesis and metabolism

Keratan sulfate (KS) is a glycosaminoglycan with the basic disaccharide unit of N-acetyllactosamine, Gal(b1-4)GlcNAc(b1-3), with sulfate esters at C-6 of GlcNAc and Gal residues. There are two types of KS distinguished by the protein linkage: type I for N-linked via the N-glycan core structure and type II for O-linked via the O-glycan core 2 structure.
